# Sevir.6G256500 targets

Organism: Setaria viridis
Source: PlantRegMap
Method: promoter scan with the factor's binding motif, no further support

Genes with the motif in their promoter (367):
Sevir.1G003600, Sevir.1G008200, Sevir.1G009400, Sevir.1G015500, Sevir.1G059800, Sevir.1G066600, Sevir.1G069400, Sevir.1G069700, Sevir.1G069800, Sevir.1G083900, Sevir.1G096200, Sevir.1G097600, Sevir.1G104000, Sevir.1G104300, Sevir.1G104400, Sevir.1G105700, Sevir.1G109000, Sevir.1G109700, Sevir.1G112000, Sevir.1G134900, Sevir.1G152000, Sevir.1G167800, Sevir.1G172300, Sevir.1G172400, Sevir.1G180100,
Sevir.1G180300, Sevir.1G184900, Sevir.1G188800, Sevir.1G193100, Sevir.1G198100, Sevir.1G210300, Sevir.1G227300, Sevir.1G251300, Sevir.1G252400, Sevir.1G255800, Sevir.1G267700, Sevir.1G269300, Sevir.1G273500, Sevir.1G289500, Sevir.1G297200, Sevir.1G310400, Sevir.1G316500, Sevir.1G316800, Sevir.1G330700, Sevir.1G338800, Sevir.1G365500, Sevir.1G369700, Sevir.1G377000, Sevir.1G381200, Sevir.2G001700,
Sevir.2G009100, Sevir.2G026500, Sevir.2G031200, Sevir.2G084400, Sevir.2G089200, Sevir.2G131800, Sevir.2G135200, Sevir.2G141800, Sevir.2G144000, Sevir.2G144100, Sevir.2G147700, Sevir.2G149800, Sevir.2G158300, Sevir.2G192600, Sevir.2G197000, Sevir.2G201700, Sevir.2G207400, Sevir.2G247000, Sevir.2G258300, Sevir.2G279300, Sevir.2G280400, Sevir.2G293200, Sevir.2G304400, Sevir.2G319000, Sevir.2G335300,
Sevir.2G338300, Sevir.2G340500, Sevir.2G341200, Sevir.2G345600, Sevir.2G352600, Sevir.2G353600, Sevir.2G366000, Sevir.2G430100, Sevir.2G432800, Sevir.2G438200, Sevir.3G003900, Sevir.3G015500, Sevir.3G024700, Sevir.3G025600, Sevir.3G032500, Sevir.3G043100, Sevir.3G049800, Sevir.3G055200, Sevir.3G061900, Sevir.3G073500, Sevir.3G078000, Sevir.3G094800, Sevir.3G097500, Sevir.3G115700, Sevir.3G119000,
Sevir.3G126600, Sevir.3G126700, Sevir.3G139000, Sevir.3G159000, Sevir.3G160500, Sevir.3G161400, Sevir.3G162800, Sevir.3G164100, Sevir.3G171100, Sevir.3G171600, Sevir.3G177400, Sevir.3G188200, Sevir.3G188700, Sevir.3G190100, Sevir.3G202600, Sevir.3G227200, Sevir.3G230500, Sevir.3G238800, Sevir.3G239300, Sevir.3G242100, Sevir.3G258400, Sevir.3G262100, Sevir.3G263300, Sevir.3G267700, Sevir.3G285700,
Sevir.3G307400, Sevir.3G318000, Sevir.3G334400, Sevir.3G361800, Sevir.3G368800, Sevir.3G377700, Sevir.3G383000, Sevir.3G384900, Sevir.3G399900, Sevir.3G426800, Sevir.4G003600, Sevir.4G004000, Sevir.4G009600, Sevir.4G010000, Sevir.4G016900, Sevir.4G034800, Sevir.4G042000, Sevir.4G045900, Sevir.4G057100, Sevir.4G059800, Sevir.4G066900, Sevir.4G067000, Sevir.4G080900, Sevir.4G086700, Sevir.4G097200,
Sevir.4G103700, Sevir.4G107400, Sevir.4G108700, Sevir.4G114300, Sevir.4G120100, Sevir.4G140600, Sevir.4G154900, Sevir.4G165700, Sevir.4G172400, Sevir.4G189200, Sevir.4G211100, Sevir.4G229200, Sevir.4G232100, Sevir.4G268700, Sevir.4G280800, Sevir.4G281000, Sevir.4G304100, Sevir.5G002700, Sevir.5G018400, Sevir.5G067400, Sevir.5G067500, Sevir.5G072000, Sevir.5G074200, Sevir.5G087200, Sevir.5G087400,
Sevir.5G093200, Sevir.5G137400, Sevir.5G137500, Sevir.5G164400, Sevir.5G178700, Sevir.5G192600, Sevir.5G219400, Sevir.5G224700, Sevir.5G236000, Sevir.5G237000, Sevir.5G238400, Sevir.5G238700, Sevir.5G246000, Sevir.5G247000, Sevir.5G248100, Sevir.5G253000, Sevir.5G262800, Sevir.5G278100, Sevir.5G282000, Sevir.5G293000, Sevir.5G294800, Sevir.5G304700, Sevir.5G312200, Sevir.5G319300, Sevir.5G339500,
Sevir.5G348000, Sevir.5G362900, Sevir.5G363700, Sevir.5G378200, Sevir.5G380800, Sevir.5G383500, Sevir.5G406800, Sevir.5G419200, Sevir.5G424200, Sevir.5G471900, Sevir.6G002900, Sevir.6G004700, Sevir.6G017200, Sevir.6G022100, Sevir.6G035600, Sevir.6G039900, Sevir.6G048200, Sevir.6G053600, Sevir.6G053700, Sevir.6G055200, Sevir.6G066300, Sevir.6G075000, Sevir.6G082800, Sevir.6G088600, Sevir.6G090700,
Sevir.6G101000, Sevir.6G105200, Sevir.6G108800, Sevir.6G119100, Sevir.6G152000, Sevir.6G158900, Sevir.6G159100, Sevir.6G173600, Sevir.6G176700, Sevir.6G181500, Sevir.6G192300, Sevir.6G205700, Sevir.6G208900, Sevir.6G219100, Sevir.6G221800, Sevir.6G226900, Sevir.6G232500, Sevir.6G235700, Sevir.7G018100, Sevir.7G027800, Sevir.7G054000, Sevir.7G065500, Sevir.7G066700, Sevir.7G067100, Sevir.7G076400,
Sevir.7G082000, Sevir.7G099200, Sevir.7G114800, Sevir.7G126400, Sevir.7G151400, Sevir.7G152700, Sevir.7G152800, Sevir.7G169000, Sevir.7G184600, Sevir.7G185300, Sevir.7G192000, Sevir.7G192500, Sevir.7G193500, Sevir.7G196800, Sevir.7G213500, Sevir.7G215100, Sevir.7G218800, Sevir.7G221900, Sevir.7G231600, Sevir.7G240000, Sevir.7G249000, Sevir.7G271600, Sevir.7G278500, Sevir.7G285600, Sevir.7G292300,
Sevir.7G302800, Sevir.7G304100, Sevir.7G304400, Sevir.7G337000, Sevir.8G003700, Sevir.8G005800, Sevir.8G034400, Sevir.8G035700, Sevir.8G047100, Sevir.8G067800, Sevir.8G078200, Sevir.8G080400, Sevir.8G092400, Sevir.8G093100, Sevir.8G103800, Sevir.8G107000, Sevir.8G118200, Sevir.8G124600, Sevir.8G131800, Sevir.8G139900, Sevir.8G156000, Sevir.8G164800, Sevir.8G179100, Sevir.8G183600, Sevir.8G198100,
Sevir.8G235300, Sevir.8G238300, Sevir.9G014100, Sevir.9G032100, Sevir.9G034900, Sevir.9G064600, Sevir.9G064700, Sevir.9G067800, Sevir.9G085300, Sevir.9G085400, Sevir.9G093200, Sevir.9G095400, Sevir.9G119300, Sevir.9G123700, Sevir.9G123800, Sevir.9G127400, Sevir.9G129000, Sevir.9G129100, Sevir.9G130400, Sevir.9G151800, Sevir.9G153000, Sevir.9G167800, Sevir.9G170700, Sevir.9G175800, Sevir.9G180000,
Sevir.9G185500, Sevir.9G234300, Sevir.9G239600, Sevir.9G256400, Sevir.9G263200, Sevir.9G268200, Sevir.9G270100, Sevir.9G275200, Sevir.9G276100, Sevir.9G287300, Sevir.9G297900, Sevir.9G299400, Sevir.9G332900, Sevir.9G350800, Sevir.9G358300, Sevir.9G363500, Sevir.9G372000, Sevir.9G376600, Sevir.9G381400, Sevir.9G401200, Sevir.9G402900, Sevir.9G404300, Sevir.9G406900, Sevir.9G412600, Sevir.9G417700,
Sevir.9G420700, Sevir.9G429800, Sevir.9G435800, Sevir.9G437900, Sevir.9G450100, Sevir.9G453000, Sevir.9G453700, Sevir.9G464600, Sevir.9G477300, Sevir.9G489200, Sevir.9G497500, Sevir.9G500300, Sevir.9G510000, Sevir.9G517300, Sevir.9G536800, Sevir.9G564300, Sevir.J011100
